Organism: Thiocystis violascens DSM 198. Proteins placed by automatic annotation (unreviewed entries).

Member: ribonucleoside-diphosphate reductase (EC 1.17.4.1). Genes: Thivi_3117 (I3YDC6)
  a 2'-deoxyribonucleoside 5'-diphosphate + [thioredoxin]-disulfide + H2O = a ribonucleoside 5'-diphosphate + [thioredoxin]-dithiol [RHEA:23252]
Other members. Genes: Thivi_2276 (I3YB55)

Pathway: DNA replication (genetic information processing) in Thiocystis violascens DSM 198.
